Protein biosynthesis > aminoacyl-tRNA synthetase activities > alanine-tRNA ligase
Galdieria sulphuraria, MapMan bin assignment (Mercator4 X4, Ensembl Plants 39)

Identifier: 17.2.1
Parent bin: Protein biosynthesis > aminoacyl-tRNA synthetase activities

Genes assigned to this bin (1):
- Gasu_03470 (alanyl-tRNA synthetase)
